Type III secretion system in Paucibacter KCTC 42545

Genome GCF_001477625.1 (Betaproteobacteria); 5 of 37 orthologous groups present.

- MltE, Lytic murein transglycosylase or regulatory protein (may contain LysM/invasin domain), includes type III secretion system proteins IagB/IpgF/YsaH (COG0741): AT984_RS00335 (WP_231741491.1, 688 aa), AT984_RS05030 (WP_231741527.1, 551 aa), AT984_RS05255 (WP_058719192.1, 325 aa), AT984_RS07160 (WP_058719510.1, 287 aa), AT984_RS09955 (WP_231741630.1, 240 aa), AT984_RS14505 (WP_058720704.1, 208 aa)
- SctG, Type III secretion system pilotin YscW/InvH/MxiM, SctG/YbaY family (COG3126): AT984_RS08540 (WP_058719731.1, 536 aa)
- SctL, Flagellar biosynthesis/Type III secretion system stator protein FliH/YscL/OrgB/HrpE, SctL family (COG1317): AT984_RS04490 (WP_082679786.1, 267 aa)
- SctN, Flagellar biosynthesis/Type III secretion system ATPase FliI/YscN/InvC/EscN, SctN family (COG1157): AT984_RS04485 (WP_058722084.1, 460 aa)
- SctQ, Flagellar biosynthesis/Type III secretion system protein FliN/YscQ/SpaO/HrcQ, SctQ family (COG1886): AT984_RS04460 (WP_058719065.1, 145 aa)
Not found in this genome: FlgN (COG3418), LcrH (COG6021), LcrQ (COG6030), SctA (COG6009), SctB (COG6010), SctD (COG6011), SctE (COG5613), SctF (COG6012), SctI (COG6013), SctJ (COG4669), SctK (COG6014), SctO (COG6015), SctP (COG6016), SctR (COG4790), SctS (COG4794), SctT (COG4791), SctU (COG4792), SctV (COG4789), SctW (COG6017), SycN (COG6023), TyeA (COG6024), YlqH (COG2257), YopE (COG6025), YopH (COG5599), YopM (COG4886), YopP (COG6026), YopR (COG6028), YopT (COG6029), YscB (COG6020), YscE (COG6019), YscG (COG6018), YscX (COG6022)
